L-homocysteine biosynthesis in Arenimonas composti TR7-09 = DSM 18010

Class: Amino-acid biosynthesis. Proteins placed by automatic annotation (unreviewed entries).

Sub-pathway: L-homocysteine from S-adenosyl-L-homocysteine
Step 1 of 1: adenosylhomocysteinase (EC 3.13.2.1). Genes: ahcY (P873_11095, A0A091BCQ4)
  S-adenosyl-L-homocysteine + H2O = L-homocysteine + adenosine [RHEA:21708]
